MapMan bin: Protein biosynthesis > translation initiation > Pre-Initiation Complex (PIC) module > eIF1 PIC assembly factor activity > assembly factor (eIF1A)
Species: Secale cereale
Database: MapMan bin assignment (PLAZA 5.0)
Identifier: 17.4.1.1.2
Parent bin: Protein biosynthesis > translation initiation > Pre-Initiation Complex (PIC) module > eIF1 PIC assembly factor activity

Genes assigned to this bin (1):
- GWHGASIY039829
